A KEGG organism pathway
Organism: Arvicanthis niloticus (African grass rat) (Eukaryotes > Animals > Mammals > Rodents)
Genes are placed on KEGG's reference pathway by orthology. The organism may not use every step.

Reaction sequence 1 (genes listed for only part of it)
1. 4-Hydroxybenzoate + all-trans-Polyprenyl diphosphate => 4-Hydroxy-3-polyprenylbenzoate. all-trans-Polyprenyl diphosphate + 4-Hydroxybenzoate <=> 4-Hydroxy-3-polyprenylbenzoate + Diphosphate (R05000, EC 2.5.1.39). Catalysed by 4-hydroxybenzoate polyprenyltransferase: Coq2 (143439804).
2. 4-Hydroxy-3-polyprenylbenzoate => 3,4-Dihydroxy-5-polyprenylbenzoate. 4-Hydroxy-3-polyprenylbenzoate + 2 Reduced [2Fe-2S] ferredoxin + Oxygen + 2 H+ <=> 3,4-Dihydroxy-5-polyprenylbenzoate + 2 Oxidized [2Fe-2S] ferredoxin + H2O (R08770, EC 1.14.15.45). Catalysed by 4-hydroxy-3-polyprenylbenzoate 5-hydroxylase / 2-methoxy-6-polyprenylphenol 4-hydroxylase: Coq6 (117697118), Coq6 (143436978).
3. 3,4-Dihydroxy-5-polyprenylbenzoate => 3-Methoxy-4-hydroxy-5-polyprenylbenzoate. 3,4-Dihydroxy-5-polyprenylbenzoate + S-Adenosyl-L-methionine <=> 3-Methoxy-4-hydroxy-5-polyprenylbenzoate + S-Adenosyl-L-homocysteine (R08771, EC 2.1.1.114). Catalysed by polyprenyldihydroxybenzoate methyltransferase / 3-demethylubiquinol 3-O-methyltransferase: Coq3 (143438480).
4. 3-Methoxy-4-hydroxy-5-polyprenylbenzoate => 2-Polyprenyl-6-methoxyphenol. 3-Methoxy-4-hydroxy-5-polyprenylbenzoate <=> 2-Polyprenyl-6-methoxyphenol + CO2 (R08772, EC 4.1.1.130). Catalysed by 4-hydroxy-3-methoxy-5-polyprenylbenzoate decarboxylase: Coq4 (117704108).
5. 2-Polyprenyl-6-methoxyphenol => 2-Methoxy-6-all-trans-polyprenyl-1,4-benzoquinol. 2-Polyprenyl-6-methoxyphenol + 2 Reduced [2Fe-2S] ferredoxin + Oxygen + 2 H+ <=> 2-Methoxy-6-all-trans-polyprenyl-1,4-benzoquinol + 2 Oxidized [2Fe-2S] ferredoxin + H2O (R13426, EC 1.14.15.46). Catalysed by 4-hydroxy-3-polyprenylbenzoate 5-hydroxylase / 2-methoxy-6-polyprenylphenol 4-hydroxylase: Coq6.
6. 2-Methoxy-6-all-trans-polyprenyl-1,4-benzoquinol => 5-Methoxy-2-methyl-3-(all-trans-polyprenyl)benzene-1,4-diol. S-Adenosyl-L-methionine + 2-Methoxy-6-all-trans-polyprenyl-1,4-benzoquinol <=> S-Adenosyl-L-homocysteine + 5-Methoxy-2-methyl-3-(all-trans-polyprenyl)benzene-1,4-diol (R09737, EC 2.1.1.201). Catalysed by 2-methoxy-6-polyprenyl-1,4-benzoquinol methylase: Coq5 (117698356), Coq5 (143437623).
7. 5-Methoxy-2-methyl-3-(all-trans-polyprenyl)benzene-1,4-diol <=> 2-Polyprenyl-3-methyl-6-methoxy-1,4-benzoquinone. Reaction R13456. No gene is listed for this step.
8. 2-Polyprenyl-3-methyl-6-methoxy-1,4-benzoquinone => 2-Polyprenyl-3-methyl-5-hydroxy-6-methoxy-1,4-benzoquinone. 2-Polyprenyl-3-methyl-6-methoxy-1,4-benzoquinone + NADH + Oxygen <=> 2-Polyprenyl-3-methyl-5-hydroxy-6-methoxy-1,4-benzoquinone + NAD+ + H2O (R13408, EC 1.14.13.253). Catalysed by 3-demethoxyubiquinone 3-hydroxylase (NADH): Coq7 (117701449).
9. 2-Polyprenyl-3-methyl-5-hydroxy-6-methoxy-1,4-benzoquinone <=> Ubiquinone. 2-Polyprenyl-3-methyl-5-hydroxy-6-methoxy-1,4-benzoquinone + S-Adenosyl-L-methionine <=> Ubiquinone + S-Adenosyl-L-homocysteine (R08781, EC 2.1.1.64). Catalysed by polyprenyldihydroxybenzoate methyltransferase / 3-demethylubiquinol 3-O-methyltransferase: Coq3.

Further reactions
- 5-Methoxy-2-methyl-3-(all-trans-polyprenyl)benzene-1,4-diol => 3-Demethylubiquinol. 5-Methoxy-2-methyl-3-(all-trans-polyprenyl)benzene-1,4-diol + Reduced acceptor + Oxygen <=> 3-Demethylubiquinol + Acceptor + H2O (R12067, EC 1.14.99.60). Catalysed by 3-demethoxyubiquinol 3-hydroxylase: Coq7.
- Phylloquinol => Vitamin K1 epoxide. Gla protein + Vitamin K1 epoxide + H2O <=> Gla protein precursor + Phylloquinol + CO2 + Oxygen (R05144, EC 4.1.1.90). Catalysed by vitamin K-dependent gamma-carboxylase: Ggcx (117714830).
- Vitamin K1 epoxide => Phylloquinone. Phylloquinone + Oxidized dithiothreitol + H2O <=> Vitamin K1 epoxide + Dithiothreitol (R03511, EC 1.17.4.4). Catalysed by vitamin-K-epoxide reductase (warfarin-sensitive): 117702411, Vkorc1 (117714244), Vkorc1l1 (143437845).
- Phylloquinone => Phylloquinol. Phylloquinone + NADH + H+ <=> Phylloquinol + NAD+ (R03816, EC 1.6.5.2). Catalysed by NAD(P)H dehydrogenase (quinone): Nqo1 (117723471).
- Links 2-Polyprenyl-3-methyl-6-methoxy-1,4-benzoquinone and 2-Polyprenyl-3-methyl-5-hydroxy-6-methoxy-1,4-benzoquinone. 2-Polyprenyl-3-methyl-6-methoxy-1,4-benzoquinone + Reduced acceptor + Oxygen <=> 2-Polyprenyl-3-methyl-5-hydroxy-6-methoxy-1,4-benzoquinone + Acceptor + H2O (R08775, EC 1.14.13.-). Catalysed by 3-demethoxyubiquinol 3-hydroxylase: Coq7.
- Menaquinol => 2,3-Epoxymenaquinone. 2,3-Epoxymenaquinone + Gla protein + H2O <=> Menaquinol + Gla protein precursor + CO2 + Oxygen (R09991, EC 4.1.1.90). Catalysed by vitamin K-dependent gamma-carboxylase: Ggcx.
- 2,3-Epoxymenaquinone => Menaquinone. 2,3-Epoxymenaquinone + Dithiothreitol <=> Menaquinone + Oxidized dithiothreitol + H2O (R09992, EC 1.17.4.4). Catalysed by vitamin-K-epoxide reductase (warfarin-sensitive): 117702411, Vkorc1, Vkorc1l1.
- Menaquinone => Menaquinol. Menaquinone + H+ + NADH <=> Menaquinol + NAD+ (R02964, EC 1.6.5.2). Catalysed by NAD(P)H dehydrogenase (quinone): Nqo1.
- L-Tyrosine => 3-(4-Hydroxyphenyl)pyruvate. L-Tyrosine + 2-Oxoglutarate <=> 3-(4-Hydroxyphenyl)pyruvate + L-Glutamate (R00734, EC 2.6.1.5). Catalysed by tyrosine aminotransferase: Tat (117723365).
- 3-(4-Hydroxyphenyl)pyruvate => Homogentisate. 3-(4-Hydroxyphenyl)pyruvate + Oxygen <=> Homogentisate + CO2 (R02521, EC 1.13.11.27). Catalysed by 4-hydroxyphenylpyruvate dioxygenase: Hpd (117698260), Hpd (143437758).
- 2-Hexaprenyl-3-methyl-5-hydroxy-6-methoxy-1,4-benzoquinone => Ubiquinone. 2-Hexaprenyl-3-methyl-5-hydroxy-6-methoxy-1,4-benzoquinone + S-Adenosyl-L-methionine <=> Ubiquinone-6 + S-Adenosyl-L-homocysteine (R02175, EC 2.1.1.64). Catalysed by polyprenyldihydroxybenzoate methyltransferase / 3-demethylubiquinol 3-O-methyltransferase: Coq3.
- S-Adenosyl-L-methionine + 3-Demethylubiquinone-9 <=> S-Adenosyl-L-homocysteine + Ubiquinone-9 (R07235, EC 2.1.1.64). Catalysed by polyprenyldihydroxybenzoate methyltransferase / 3-demethylubiquinol 3-O-methyltransferase: Coq3.
- 2-Polyprenyl-6-methoxyphenol + Oxygen <=> 2-Polyprenyl-6-methoxy-1,4-benzoquinone + H2O (R08773, EC 1.14.13.-). Catalysed by 4-hydroxy-3-polyprenylbenzoate 5-hydroxylase / 2-methoxy-6-polyprenylphenol 4-hydroxylase: Coq6.
- 2-Polyprenyl-6-methoxy-1,4-benzoquinone + S-Adenosyl-L-methionine <=> 2-Polyprenyl-3-methyl-6-methoxy-1,4-benzoquinone + S-Adenosyl-L-homocysteine (R08774). Catalysed by 2-methoxy-6-polyprenyl-1,4-benzoquinol methylase: Coq5.

The pathway described above: Ubiquinone and other terpenoid-quinone biosynthesis - Arvicanthis niloticus (African grass rat)
KEGG pathway anu00130
Class: Metabolism > Metabolism of cofactors and vitamins

Modules complete in this genome
- Ubiquinone biosynthesis, eukaryotes, 4-hydroxybenzoate + polyprenyl-PP => ubiquinone (M00128)
